Organism: Miscanthus sinensis
Source: MapMan bin assignment (PLAZA 5.0)

Genes assigned to this bin (2):
- Misin03G040000
- Misin04G049200

MapMan bin: Photosynthesis > photophosphorylation > photosystem II > repair and reassembly cycle > assembly factor (MET1)
Identifier: 1.1.1.4.7
Parent bin: Photosynthesis > photophosphorylation > photosystem II > repair and reassembly cycle
